Pathway: Vitamin B6 metabolism - Dickeya zeae
KEGG pathway dzc00750
Organism: Dickeya zeae (Prokaryotes > Bacteria > Enterobacteria > Dickeya)
Derived from the reference map by orthology, which does not show that the pathway is active here.
Only part of this genome's gene assignments is listed here.
Class: Metabolism > Metabolism of cofactors and vitamins

Pyridoxal phosphate biosynthesis, erythrose-4P => pyridoxal-P (module M00124, complete in this genome):
1) D-Erythrose 4-phosphate <=> 4-Phospho-D-erythronate. D-Erythrose 4-phosphate + NAD+ + H2O <=> 4-Phospho-D-erythronate + NADH + H+ (R01825, EC 1.2.1.72). Catalysed by D-erythrose 4-phosphate dehydrogenase: gapA (W909_17450).
2) 4-Phospho-D-erythronate <=> 2-Oxo-3-hydroxy-4-phosphobutanoate. Reaction R04210.
3) 2-Oxo-3-hydroxy-4-phosphobutanoate <=> O-Phospho-4-hydroxy-L-threonine. O-Phospho-4-hydroxy-L-threonine + 2-Oxoglutarate <=> 2-Oxo-3-hydroxy-4-phosphobutanoate + L-Glutamate (R05085, EC 2.6.1.52). Catalysed by phosphoserine aminotransferase: W909_00070, W909_08605.
4) O-Phospho-4-hydroxy-L-threonine => 2-Amino-3-oxo-4-phosphonooxybutyrate. O-Phospho-4-hydroxy-L-threonine + NAD+ <=> 2-Amino-3-oxo-4-phosphonooxybutyrate + NADH + H+ (R05681, EC 1.1.1.262). Catalysed by 4-hydroxythreonine-4-phosphate dehydrogenase: pdxA (W909_17150).
5) 2-Amino-3-oxo-4-phosphonooxybutyrate => 3-Amino-2-oxopropyl phosphate. 2-Amino-3-oxo-4-phosphonooxybutyrate <=> 3-Amino-2-oxopropyl phosphate + CO2 (R07406, EC 1.1.1.262). Catalysed by 4-hydroxythreonine-4-phosphate dehydrogenase: pdxA.
6) 3-Amino-2-oxopropyl phosphate => Pyridoxine phosphate. Reaction R05838.
7) Pyridoxine phosphate => Pyridoxal phosphate. Reaction R00278.

Further reactions:
Pyridoxal => Pyridoxal phosphate. ATP + Pyridoxal <=> ADP + Pyridoxal phosphate (R00174, EC 2.7.1.35). Catalysed by pyridoxine kinase: W909_11600.
Pyridoxine => Pyridoxine phosphate. ATP + Pyridoxine <=> ADP + Pyridoxine phosphate (R01909, EC 2.7.1.35). Catalysed by pyridoxine kinase: W909_11600.
Pyridoxamine => Pyridoxamine phosphate. ATP + Pyridoxamine <=> ADP + Pyridoxamine phosphate (R02493, EC 2.7.1.35). Catalysed by pyridoxine kinase: W909_11600.

Modules complete in this genome:
Pyridoxal phosphate biosynthesis, erythrose-4P => pyridoxal-P (M00124)
